One subsystem of EMBL GEMs bacterium A37T11, a genome-scale metabolic model of bacterium A37T11: 3 reactions.
The model file names no subsystems; reactions are grouped by the subsystem or pathway that their identifiers have in BiGG, VMH, KEGG or MetaCyc, so a group may be only a fragment of its pathway.

- 2 Fe3+ [extracellular space] + Ubiquinol [cytosol] => 2 Fe2+ [extracellular space] + 2 H+ [extracellular space] + Ubiquinone [cytosol]. Quinon:iron(III) oxidoreductase, no gene assigned.
- 2 Flavodoxin reduced + H+ + Nicotinamide adenine dinucleotide - reduced + 2 Nicotinamide adenine dinucleotide phosphate <=> 2 Flavodoxin semi oxidized + Nicotinamide adenine dinucleotide + 2 Nicotinamide adenine dinucleotide phosphate - reduced in the cytosol. Flavodoxin : nadp reductase, no gene assigned.
- 2 H2 + Nicotinamide adenine dinucleotide phosphate + Ferredoxin (oxidized form 4:2) <=> 3 H+ + Nicotinamide adenine dinucleotide phosphate - reduced + Ferredoxin (reduced form 4:2) in the cytosol. Ferredoxin NADPH linked hydrogenase, no gene assigned.

Subsystem: Energy Metabolism